# RNA biosynthesis > transcriptional regulation > transcription factor (AS2/LOB)

Organism: Spirodela polyrhiza
Source: MapMan bin assignment (MapMan store resource 545)

Genes assigned to this bin (33):
spipo0g0041900, spipo11g0029600, spipo2g0051300, spipo22g0039400, spipo4g0084000, spipo11g0057100, spipo2g0051400, spipo2g0051100, spipo13g0016500, spipo2g0050900, spipo2g0051500, spipo19g0012000, spipo2g0097200, spipo16g0005800, spipo2g0051600, spipo23g0032200, spipo29g0016000, spipo14g0042300, spipo9g0028900, spipo18g0031500, spipo1g0094000, spipo2g0009000, spipo14g0001400, spipo7g0016700, spipo19g0011900,
spipo24g0006900, spipo1g0094100, spipo3g0001400, spipo28g0022100, spipo2g0120800, spipo19g0027500, spipo8g0061900, spipo2g0051800

Identifier: 15.5.24
Parent bin: RNA biosynthesis > transcriptional regulation
